One subsystem of EMBL GEMs Corynebacterium halotolerans YIM 70093 DSM 44683, a genome-scale metabolic model of Corynebacterium halotolerans YIM 70093 DSM 44683: 85 reactions and 67 genes.
The model file names no subsystems; reactions are grouped by the subsystem or pathway that their identifiers have in BiGG, VMH, KEGG or MetaCyc, so a group may be only a fragment of its pathway.

1. 2-dehydro-D-gluconate reductase (NADH)
   H+ + NADH + 2-Dehydro-D-gluconate => D-Gluconate + NAD+  (cytosol)
   Genes: WP_015399589.1 or WP_015401601.1

2. 5-dehydro-D-gluconate reductase, EC 1.1.1.69
   5-Dehydro-D-gluconate + H+ + NADPH <=> D-Gluconate + NADP+  (cytosol)
   Genes: WP_042440026.1

3. Gluconokinase, EC 2.7.1.12
   ATP + D-Gluconate => 6-Phospho-D-gluconate + ADP + H+  (cytosol)
   Genes: WP_015402157.1 or WP_034990561.1

4. 2-dehydro-D-gluconate reductase (NADPH), EC 1.1.1.215
   H+ + NADPH + 2-Dehydro-D-gluconate => D-Gluconate + NADP+  (cytosol)
   Genes: WP_015399589.1 or WP_015401601.1

5. 2hh24dd hydratase
   H2O + 2-Hydroxyhepta-2-4-dienedioate => 2,4-Dihydroxyhept-2-enedioate  (cytosol)
   Genes: WP_015400093.1

6. 2,4-dihydroxyhept-2-ene-1,7-dioic acid aldolase, EC 4.1.2.52
   2,4-Dihydroxyhept-2-enedioate => Pyruvate + Succinic semialdehyde  (cytosol)
   Genes: WP_027004569.1

7. Methylisocitrate lyase, EC 4.1.3.30
   Methylisocitrate <=> Pyruvate + Succinate  (cytosol)
   Genes: WP_015400085.1 or WP_015401706.1

8. 3-oxoacid CoA-transferase (Succinyl-CoA: 3-methylbutanoate)
   Succinyl-CoA + 3-Methylbutanoic acid <=> Succinate + Isovaleryl-CoA  (cytosol)

9. 4-methyl-2-oxopentaoate dehydrogenase (ferredoxin)
   4-Methyl-2-oxopentanoate + CoA + Ferredoxin (oxidized form 4:2) <=> CO2 + H+ + Isovaleryl-CoA + Ferredoxin (reduced form 4:2)  (cytosol)

10. Butyraldehyde:ferredoxin oxidoreductase
   Butanal + H2O + Ferredoxin (oxidized form 4:2) <=> Butyrate (n-C4:0) + 3 H+ + Ferredoxin (reduced form 4:2)  (cytosol)

11. 3-methyl-2-oxobutanoate dehydrogenase (ferredoxin)
   3-Methyl-2-oxobutanoate + CoA + Ferredoxin (oxidized form 4:2) <=> CO2 + H+ + Isobutyryl-CoA + Ferredoxin (reduced form 4:2)  (cytosol)

12. 3-methyl-2-oxopentanoate dehydrogenase (ferredoxin)
   (S)-3-Methyl-2-oxopentanoate + CoA + Ferredoxin (oxidized form 4:2) <=> CO2 + H+ + 2-Methylbutanoyl-CoA + Ferredoxin (reduced form 4:2)  (cytosol)

13. Propanoyl-CoA: succinate CoA-transferase, EC 2.8.3.1
   Propanoyl-CoA + Succinate => Propionate (n-C3:0) + Succinyl-CoA  (cytosol)
   Genes: WP_015401767.1 or WP_015401768.1

14. Acetate-CoA ligase (ADP-forming), EC 6.2.1.13
   ATP + CoA + Propionate (n-C3:0) => ADP + Phosphate + Propanoyl-CoA  (cytosol)
   Genes: WP_027004178.1

15. 2-methylcitrate synthase, EC 2.3.3.5
   H2O + Oxaloacetate + Propanoyl-CoA => 2-Methylcitrate + CoA + H+  (cytosol)

16. 2-methylcitrate dehydratase, EC 4.2.1.79
   2-Methylcitrate => Cis-2-Methylaconitate + H2O  (cytosol)
   Genes: WP_015399454.1 or WP_015400084.1

17. 2-methylisocitrate dehydratase, EC 4.2.1.99
   Cis-2-Methylaconitate + H2O <=> Methylisocitrate  (cytosol)

18. Phosphate acetyltransferase, EC 2.3.1.8
   Phosphate + Propanoyl-CoA => CoA + Propanoyl phosphate  (cytosol)
   Genes: WP_015401916.1

19. Propionate kinase, EC 2.7.2.15
   ADP + Propanoyl phosphate <=> ATP + Propionate (n-C3:0)  (cytosol)
   Genes: WP_015401820.1

20. Arabinose-5-phosphate isomerase, EC 5.3.1.13
   D-Ribulose 5-phosphate <=> D-Arabinose 5-phosphate  (cytosol)
   Genes: WP_015400731.1

21. N-acetylmuramate 6-phosphate hydrolase, EC 4.2.1.126
   N-acetylmuramate 6-phosphate + H2O => N-Acetyl-D-glucosamine 6-phosphate + D-Lactate  (cytosol)

22. Alcohol dehydrogenase (glycerol), EC 1.1.1.72
   D-Glyceraldehyde + H+ + NADH <=> Glycerol + NAD+  (cytosol)

23. Glycerol kinase, EC 2.7.1.30
   ATP + Glycerol => ADP + Glycerol 3-phosphate + H+  (cytosol)
   Genes: WP_015402044.1

24. Glycerol-3-phosphatase, EC 3.1.3.21
   Glycerol 3-phosphate + H2O => Glycerol + Phosphate  (cytosol)
   Genes: WP_015400337.1

25. Aldehyde dehydrogenase (phenylacetaldehyde, NAD), EC 1.2.1.5
   H2O + NAD+ + Phenylacetaldehyde <=> 2 H+ + NADH + Phenylacetic acid  (cytosol)
   Genes: WP_015402184.1

26. Phenylacetate-CoA ligase, EC 6.2.1.30
   ATP + CoA + Phenylacetic acid => AMP + Phenylacetyl-CoA + Diphosphate  (cytosol)
   Genes: WP_015402134.1

27. Ring 1,2-phenylacetyl-CoA epoxidase (NADPH)
   H+ + NADPH + O2 + Phenylacetyl-CoA => H2O + NADP+ + Ring 1,2-epoxyphenylacetyl-CoA  (cytosol)
   Genes: WP_015402137.1 and WP_015402138.1 and WP_015402139.1 and WP_015402140.1 and WP_015402141.1

28. Ring 1,2-epoxyphenylacetyl-CoA isomerase (oxepin-CoA forming)
   Ring 1,2-epoxyphenylacetyl-CoA <=> 2-oxepin-2(3H)-ylideneacetyl-CoA  (cytosol)
   Genes: WP_015402142.1

29. Oxepin-CoA hydrolase/ 3-oxo-5,6-dehydrosuberyl-CoA semialdehyde dehydrogenase (NADP+)
   2-oxepin-2(3H)-ylideneacetyl-CoA + 2 H2O + NADP+ => 3-oxo-5,6-dehydrosuberyl-CoA + 2 H+ + NADPH  (cytosol)
   Genes: WP_015402147.1

30. 3-oxo-5,6-dehydrosuberyl-CoA thiolase, EC 2.3.1.223
   3-oxo-5,6-dehydrosuberyl-CoA + CoA => 2,3-dehydroadipyl-CoA + Acetyl-CoA  (cytosol)
   Genes: WP_015402142.1 and WP_015402143.1

31. 2,3-dehydroadipyl-CoA hydratase, EC 4.2.1.17
   2,3-dehydroadipyl-CoA + H2O <=> (3S)-3-Hydroxyadipyl-CoA  (cytosol)

32. 3-hydroxyadipyl-CoA dehydrogenase (NAD+), EC 1.1.1.35
   (3S)-3-Hydroxyadipyl-CoA + NAD+ <=> H+ + NADH + 3-Oxoadipyl-CoA  (cytosol)

33. Aldehyde dehydrogenase (propanal, NADP)
   H2O + NADP+ + Propanal => 2 H+ + NADPH + Propionate (n-C3:0)  (cytosol)
   Genes: WP_015401953.1

34. Aldehyde dehydrogenase (butanal, NAD)
   Butanal + H2O + NAD+ => Butyrate (n-C4:0) + 2 H+ + NADH  (cytosol)
   Genes: WP_015399608.1 or WP_015399959.1

35. Cytidine hydrolase, EC 3.2.2.8
   Cytidine + H2O => Cytosine + D-Ribose  (cytosol)
   Genes: WP_015401139.1 or WP_015401439.1

36. Ribokinase, EC 2.7.1.15
   ATP + D-Ribose => ADP + H+ + Alpha-D-Ribose 5-phosphate  (cytosol)
   Genes: WP_015401552.1

37. Ribose 5-phosphate phosphatase
   H2O + Alpha-D-Ribose 5-phosphate => Phosphate + D-Ribose  (cytosol)
   Genes: WP_015400337.1

38. Beta-fructofuranosidase, EC 3.2.1.26
   H2O + Sucrose 6-phosphate => D-Fructose + D-Glucose 6-phosphate  (cytosol)
   Genes: WP_015400556.1

39. Xylose isomerase, EC 5.3.1.5
   D-Glucose <=> D-Fructose  (cytosol)

40. Phosphoglucomutase, EC 5.4.2.5
   D-Glucose 1-phosphate <=> D-Glucose 6-phosphate  (cytosol)
   Genes: WP_015400903.1 or WP_015401754.1

41. Alpha,alpha-trehalose-phosphate synthase (UDP-forming), EC 2.4.1.15
   D-Glucose 6-phosphate + UDPglucose => H+ + Alpha,alpha'-Trehalose 6-phosphate + UDP  (cytosol)
   Genes: WP_015401818.1

42. Trehalose-phosphatase, EC 3.1.3.12
   H2O + Alpha,alpha'-Trehalose 6-phosphate => Phosphate + Trehalose  (cytosol)
   Genes: WP_015401820.1

43. Maltose trehalose isomerase, EC 5.4.99.16
   Trehalose <=> Maltose  (cytosol)
   Genes: WP_015401519.1 or WP_015401520.1

44. Amylomaltase (maltotriose), EC 2.4.1.25
   Maltose + Maltotriose => D-Glucose + Maltotetraose  (cytosol)
   Genes: WP_015401506.1

45. Amylomaltase (maltotetraose), EC 2.4.1.25
   Maltose + Maltotetraose => D-Glucose + Maltopentaose  (cytosol)
   Genes: WP_015401506.1

46. Amylomaltase (maltopentaose), EC 2.4.1.25
   Maltose + Maltopentaose => D-Glucose + Maltohexaose  (cytosol)
   Genes: WP_015401506.1

47. Amylomaltase (maltohexaose), EC 2.4.1.25
   Maltose + Maltohexaose => D-Glucose + Maltoheptaose  (cytosol)
   Genes: WP_015401506.1

48. Maltodextrin glucosidase (maltopentaose), EC 3.2.1.74
   H2O + Maltopentaose => D-Glucose + Maltotetraose  (cytosol)

49. Maltodextrin glucosidase (maltotetraose)
   H2O + Maltotetraose => D-Glucose + Maltotriose  (cytosol)
   Genes: WP_015400418.1

50. Maltodextrin glucosidase (maltotriose), EC 3.2.1.20
   H2O + Maltotriose => D-Glucose + Maltose  (cytosol)
   Genes: WP_015400418.1

51. Fructose-1-phosphate kinase, EC 2.7.1.56
   ATP + D-Fructose 1-phosphate => ADP + D-Fructose 1,6-bisphosphate + H+  (cytosol)
   Genes: WP_015401096.1

52. Glucosamine-6-phosphate deaminase, EC 3.5.99.6
   D-Glucosamine 6-phosphate + H2O => D-Fructose 6-phosphate + Ammonium  (cytosol)
   Genes: WP_015401829.1

53. D-fructose 6-phosphate phosphatase
   D-Fructose 6-phosphate + H2O => D-Fructose + Phosphate  (cytosol)
   Genes: WP_015400337.1

54. Mannose-6-phosphate isomerase, EC 5.3.1.8
   D-Mannose 6-phosphate <=> D-Fructose 6-phosphate  (cytosol)
   Genes: WP_015400169.1 or WP_015402025.1

55. Galactokinase, EC 2.7.1.6
   ATP + D-Galactose <=> ADP + Alpha-D-Galactose 1-phosphate + H+  (cytosol)
   Genes: WP_015401410.1

56. Glucuronate isomerase (D-glucuronate), EC 5.3.1.12
   D-Glucuronate <=> D-Fructuronate  (cytosol)
   Genes: WP_015401707.1

57. Mannonate oxidoreductase, EC 1.1.1.57
   D-Mannonate + NAD+ <=> D-Fructuronate + H+ + NADH  (cytosol)
   Genes: WP_015399573.1

58. Glucuronate isomerase (D-galacturonate), EC 5.3.1.12
   D-Galacturonate <=> D-Tagaturonate  (cytosol)
   Genes: WP_015401707.1

59. Hydroxypyruvate reductase (NADH), EC 1.1.1.81
   H+ + Hydroxypyruvate + NADH => (R)-Glycerate + NAD+  (cytosol)
   Genes: WP_015399589.1 or WP_015401601.1

60. Hydroxypyruvate reductase (NADPH), EC 1.1.1.81
   H+ + Hydroxypyruvate + NADPH => (R)-Glycerate + NADP+  (cytosol)
   Genes: WP_015399589.1 or WP_015401601.1

61. L-idonate 5-dehydrogenase, EC 1.1.1.366
   5-Dehydro-D-gluconate + H+ + NADH <=> L-Idonate + NAD+  (cytosol)
   Genes: WP_015401530.1

62. L-indonate 5-dehydrogenase (NADP), EC 1.1.1.264
   5-Dehydro-D-gluconate + H+ + NADPH => L-Idonate + NADP+  (cytosol)
   Genes: WP_015401530.1

63. B-galactosidase, EC 3.2.1.23
   H2O + Lactose => D-Galactose + D-Glucose  (periplasm)
   Genes: WP_015399801.1

64. Lactaldehyde dehydrogenase, EC 1.2.1.22
   H2O + L-Lactaldehyde + NAD+ => 2 H+ + L-Lactate + NADH  (cytosol)
   Genes: WP_015399608.1 or WP_015399959.1 or WP_015400523.1 or WP_015401953.1

65. Lacaldehyde reductase (S-propane-1,2-diol forming), EC 1.1.1.77
   H+ + L-Lactaldehyde + NADH <=> (S)-Propane-1,2-diol + NAD+  (cytosol)
   Genes: WP_015399570.1

66. Malate decarboxylating oxidoreductase (decarboxylating), EC 1.1.1.83
   D-Malate + NAD+ => CO2 + NADH + Pyruvate  (cytosol)
   Genes: WP_015399594.1

67. D-mannonate hydrolyase, EC 4.2.1.8
   D-Mannonate => 2-Dehydro-3-deoxy-D-gluconate + H2O  (cytosol)

68. 2-oxopent-4-enoate hydratase, EC 4.2.1.80
   H2O + 2-Oxopent-4-enoate => 4-Hydroxy-2-oxopentanoate  (cytosol)
   Genes: WP_015400093.1 or WP_015400380.1

69. 4-hydroxy-2-oxopentanoate aldolase, EC 4.1.3.39
   4-Hydroxy-2-oxopentanoate => Acetaldehyde + Pyruvate  (cytosol)

70. Aldehyde dehydrogenase (acetaldehyde, NAD), EC 1.2.1.5
   Acetaldehyde + H2O + NAD+ => Acetate + 2 H+ + NADH  (cytosol)
   Genes: WP_015399608.1 or WP_015399959.1 or WP_015400523.1 or WP_015401953.1 or WP_015402184.1

71. Aldehyde dehydrogenase (acetaldehyde, NADP), EC 1.2.1.5
   Acetaldehyde + H2O + NADP+ => Acetate + 2 H+ + NADPH  (cytosol)
   Genes: WP_015399959.1 or WP_015401953.1

72. Phosphoglycolate phosphatase, EC 3.1.3.18
   2-Phosphoglycolate + H2O => Glycolate + Phosphate  (cytosol)
   Genes: WP_015401418.1 or WP_015401531.1 or WP_015402067.1

73. Glycolate oxidase
   2-Demethylmenaquinone 8 + Glycolate => 2-Demethylmenaquinol 8 + Glyoxylate  (cytosol)

74. Phosphomannomutase, EC 5.4.2.8
   D-Mannose 1-phosphate <=> D-Mannose 6-phosphate  (cytosol)
   Genes: WP_015400166.1 or WP_027004239.1

75. Mannose 6-phosphate phosphatase
   H2O + D-Mannose 6-phosphate => D-Mannose + Phosphate  (cytosol)
   Genes: WP_015400337.1 or WP_015400801.1

76. Hexokinase (D-mannose:ATP), EC 2.7.1.7
   ATP + D-Mannose => ADP + H+ + D-Mannose 6-phosphate  (cytosol)

77. Phosphopentomutase 2 (deoxyribose), EC 5.4.2.7
   2-Deoxy-D-ribose 1-phosphate <=> 2-Deoxy-D-ribose 5-phosphate  (cytosol)

78. Deoxyribose-phosphate aldolase, EC 4.1.2.4
   2-Deoxy-D-ribose 5-phosphate => Acetaldehyde + Glyceraldehyde 3-phosphate  (cytosol)
   Genes: WP_015399825.1

79. Sucrose hydrolyzing enzyme, EC 3.2.1.48
   H2O + Sucrose => D-Fructose + D-Glucose  (cytosol)
   Genes: WP_015400556.1

80. UDPglucose 4-epimerase, EC 5.1.3.2
   UDPglucose <=> UDPgalactose  (cytosol)
   Genes: WP_015399805.1 or WP_015401081.1

81. Uridine hydrolase, EC 3.2.2.3
   H2O + Uridine => D-Ribose + Uracil  (cytosol)
   Genes: WP_015401139.1 or WP_015401439.1

82. Xylose isomerase, EC 5.3.1.5
   D-Xylose <=> D-Xylulose  (cytosol)

83. Xylulokinase, EC 2.7.1.17
   ATP + D-Xylulose => ADP + H+ + D-Xylulose 5-phosphate  (cytosol)
   Genes: WP_015399576.1

84. Formyl-CoA Transferase, EC 2.8.3.16
   Formyl-CoA + Oxalate <=> Formate + Oxalyl-CoA  (cytosol)
   Genes: WP_015399591.1

85. Oxalyl-CoA decarboxylase, EC 4.1.1.8
   H+ + Oxalyl-CoA => CO2 + Formyl-CoA  (cytosol)

Genes: WP_015399589.1, WP_015401601.1, WP_015400093.1, WP_042440026.1, WP_015400731.1, WP_027004178.1, WP_015402184.1, WP_015399608.1, WP_015399959.1, WP_015400523.1, WP_015401953.1, WP_015401506.1, WP_015401139.1, WP_015401439.1, WP_027004569.1, WP_015399825.1, WP_015400337.1, WP_015400556.1, WP_015399591.1, WP_015401096.1, WP_015401829.1, WP_015401410.1, WP_015402044.1, WP_015402157.1, WP_034990561.1, WP_015401707.1, WP_015401530.1, WP_015399801.1, WP_015399570.1, WP_015399594.1, WP_015400169.1, WP_015402025.1, WP_015399573.1, WP_015399454.1, WP_015400084.1, WP_015400085.1, WP_015401706.1, WP_015400418.1, WP_015400801.1, WP_015401519.1, WP_015401520.1, WP_015400380.1, WP_015402147.1, WP_015402142.1, WP_015402143.1, WP_015402137.1, WP_015402138.1, WP_015402139.1, WP_015402140.1, WP_015402141.1, WP_015402134.1, WP_015401418.1, WP_015401531.1, WP_015402067.1, WP_015400903.1, WP_015401754.1, WP_015400166.1, WP_027004239.1, WP_015401820.1, WP_015401767.1, WP_015401768.1, WP_015401916.1, WP_015401552.1, WP_015401818.1, WP_015399805.1, WP_015401081.1, WP_015399576.1

Subsystem: Alternate Carbon Metabolism